Organism: Cajanus cajan. Proteins placed by automatic annotation (unreviewed entries).

Sub-pathway: succinate from succinyl-CoA (ligase route)
Step 1 of 1: succinate--CoA ligase (ADP-forming) (EC 6.2.1.5). Genes: KK1_010670 (A0A151TWL7), KK1_006815 (A0A151U4C2)
  succinate + ATP + CoA = succinyl-CoA + ADP + phosphate [RHEA:17661]

Sub-pathway: fumarate from succinate (eukaryal route)
Step 1 of 1: succinate dehydrogenase (EC 1.3.5.1). Genes: KK1_013064 (A0A151TIF1)
  a quinone + succinate = fumarate + a quinol [RHEA:40523]

Pathway: tricarboxylic acid cycle (carbohydrate metabolism) in Cajanus cajan.
